# Phytohormone action > abscisic acid > perception and signalling

Organism: Lonicera japonica
Source: MapMan bin assignment (PLAZA 5.0)

Phytohormone action > abscisic acid > perception and signalling > receptor activities (24):
- Lj1P961T58
- Lj2A431G17
- Lj2A431T22
- Lj2C68T9
- Lj2P240T12
- Lj2P957T12
- Lj3A867T55
- Lj3A884T54
- Lj3A909T44
- Lj4A177T24
- Lj5A158T73
- Lj5A274T85
- Lj6A743T29
- Lj7A502T38
- Lj7A680T76
- Lj7P277T7
- Lj8A194T44
- Lj8A209T44
- Lj8C523G15
- Lj8P544T2
- Lj8P549T2
- Lj9A420G39
- Lj9A521T33
- Lj9A596T53

Phytohormone action > abscisic acid > perception and signalling > signal transducer (AIP2) (1):
Lj7C205T1

Phytohormone action > abscisic acid > perception and signalling > signal transducer (RHA2) (2):
- Lj3P878T19
- Lj6P751T24

Phytohormone action > abscisic acid > perception and signalling > signal transducer (KEG) (2):
Lj9C657G2, Lj9C657T7

Phytohormone action > abscisic acid > perception and signalling > signal transducer (SDIR1) (3):
- Lj1C940T8
- Lj1A148T52
- Lj8A82T51

Phytohormone action > abscisic acid > perception and signalling > perception modulator (ABAR) (2):
- Lju124A41T48
- Lju124C41T11

Phytohormone action > abscisic acid > perception and signalling > perception modulator (SOAR) (1):
- Lj8C611T2

Identifier: 11.1.2
Parent bin: Phytohormone action > abscisic acid
Child terms with annotated genes: Phytohormone action > abscisic acid > perception and signalling > receptor activities (24); Phytohormone action > abscisic acid > perception and signalling > signal transducer (AIP2) (1); Phytohormone action > abscisic acid > perception and signalling > signal transducer (RHA2) (2); Phytohormone action > abscisic acid > perception and signalling > signal transducer (KEG) (2); Phytohormone action > abscisic acid > perception and signalling > signal transducer (SDIR1) (3); Phytohormone action > abscisic acid > perception and signalling > perception modulator (ABAR) (2); Phytohormone action > abscisic acid > perception and signalling > perception modulator (SOAR) (1)
